Phenylalanine metabolism - Loxodonta africana (African savanna elephant)
KEGG pathway lav00360
Organism: Loxodonta africana (African savanna elephant) (Eukaryotes > Animals > Mammals > Proboscidea)
Projected from a reference pathway through KEGG orthologs, so not all of it need apply to this organism.
Class: Metabolism > Amino acid metabolism

Reactions:
Phenylpyruvate <=> L-Phenylalanine. L-Phenylalanine + 2-Oxoglutarate <=> Phenylpyruvate + L-Glutamate (R00694, EC 2.6.1.1, 2.6.1.5). Catalysed by tyrosine aminotransferase: TAT (100670549); aspartate aminotransferase, cytoplasmic: GOT1 (100666637), GOT1L1 (100674813); aspartate aminotransferase, mitochondrial: GOT2 (100662129).
Phenylpyruvate => 2-Hydroxyphenylacetate. Phenylpyruvate + Oxygen <=> 2-Hydroxyphenylacetate + CO2 (R01372, EC 1.13.11.27). Catalysed by 4-hydroxyphenylpyruvate dioxygenase: HPD (100668207).
Phenylacetaldehyde <=> Phenylacetic acid. Phenylacetaldehyde + NAD+ + H2O <=> Phenylacetic acid + NADH + H+ (R02536, EC 1.2.1.5). Catalysed by aldehyde dehydrogenase (NAD(P)+): 100657867, ALDH3B1 (100667345), 100667915.
Phenylacetaldehyde <=> Phenylacetic acid. Phenylacetaldehyde + NADP+ + H2O <=> Phenylacetic acid + NADPH + H+ (R02537, EC 1.2.1.5). Catalysed by aldehyde dehydrogenase (NAD(P)+): 100657867, ALDH3B1, 100667915.
Phenylpyruvate <=> 2-Hydroxy-3-phenylpropenoate (R01378, EC 5.3.2.1). Catalysed by phenylpyruvate tautomerase: MIF (104845409).
L-Phenylalanine => Phenylpyruvate. L-Phenylalanine + H2O + Oxygen <=> Phenylpyruvate + Ammonia + Hydrogen peroxide (R00689, EC 1.4.3.2). Catalysed by L-amino-acid oxidase: 100657023, IL4I1 (100665294), 100677374.
L-Phenylalanine => Phenethylamine. L-Phenylalanine <=> Phenethylamine + CO2 (R00699, EC 4.1.1.28). Catalysed by aromatic-L-amino-acid/L-tryptophan decarboxylase: DDC (100677538).
Phenethylamine <=> Phenylacetaldehyde. Phenethylamine + Oxygen + H2O <=> Phenylacetaldehyde + Ammonia + Hydrogen peroxide (R02613, EC 1.4.3.21, 1.4.3.4). Catalysed by monoamine oxidase: MAOB (100661468), MAOA (100662037); primary-amine oxidase: 100673883, AOC2 (100675868), AOC3 (100676341).
L-Phenylalanine => L-Tyrosine. Tetrahydrobiopterin + L-Phenylalanine + Oxygen <=> Dihydrobiopterin + L-Tyrosine + H2O (R01795, EC 1.14.16.1). Catalysed by phenylalanine-4-hydroxylase: PAH (100665000).
